Mismatch repair - Aurantimicrobium minutum
KEGG pathway amin03430
Organism: Aurantimicrobium minutum (Prokaryotes > Bacteria > Actinomycetota > Aurantimicrobium)
Derived from the reference map by orthology, which does not show that the pathway is active here.
Only part of this genome's gene assignments is listed here.
Class: Genetic Information Processing > Replication and repair

Genes
- AUMI_17840: ATP-dependent DNA ligase [K01972; EC 6.5.1.2]
- AUMI_15870: DNA polymerase III alpha subunit [K02337; EC 2.7.7.7]
- AUMI_113860: DNA polymerase III beta subunit [K02338; EC 2.7.7.7]
- AUMI_16270: DNA polymerase III delta subunit [K02340; EC 2.7.7.7]
- AUMI_10730: DNA polymerase III delta' subunit [K02341; EC 2.7.7.7]
- AUMI_16050: DNA polymerase\/3'-5' exonuclease [K02342; EC 2.7.7.7]
- AUMI_10510: DNA polymerase III tau subunit [K02343; EC 2.7.7.7]
- AUMI_114040: single-stranded DNA-binding protein [K03111]
- AUMI_17670: single-stranded DNA-binding protein [K03111]
- AUMI_19290: exodeoxyribonuclease VII large subunit [K03601; EC 3.1.11.6]
- AUMI_19310: exodeoxyribonuclease VII small subunit [K03602; EC 3.1.11.6]
- AUMI_115530: ATP-dependent DNA helicase II [K03657; EC 5.6.2.4]
- AUMI_12880: putative ATP-dependent DNA helicase [K03657; EC 5.6.2.4]
- AUMI_12910: ATP-dependent DNA helicase [K03657; EC 5.6.2.4]
